Ubiquinone biosynthesis in Sulfitobacter guttiformis

Class: Cofactor biosynthesis. Proteins placed by automatic annotation (unreviewed entries).

Member: 4-hydroxybenzoate polyprenyltransferase (EC 2.5.1.39). Genes: ubiA (C8N30_0980, A0A420DQB8)
  all-trans-octaprenyl diphosphate + 4-hydroxybenzoate = 4-hydroxy-3-(all-trans-octaprenyl)benzoate + diphosphate [RHEA:27782]
Member: 2-methoxy-6-polyprenyl-1,4-benzoquinol methylase (EC 2.1.1.201); demethylmenaquinone methyltransferase (EC 2.1.1.163). Genes: ubiE (C8N30_1680, A0A420DS62)
  a 2-methoxy-6-(all-trans-polyprenyl)benzene-1,4-diol + S-adenosyl-L-methionine = a 5-methoxy-2-methyl-3-(all-trans-polyprenyl)benzene-1,4-diol + S-adenosyl-L-homocysteine + H(+) [RHEA:28286]
  a 2-demethylmenaquinol + S-adenosyl-L-methionine = a menaquinol + S-adenosyl-L-homocysteine + H(+) [RHEA:42640]
Member: 3-demethylubiquinol 3-O-methyltransferase (EC 2.1.1.64); 2-polyprenyl-6-hydroxyphenol methylase (EC 2.1.1.222). Genes: ubiG (C8N30_1570, A0A420DS36)
  a 3-demethylubiquinol + S-adenosyl-L-methionine = a ubiquinol + S-adenosyl-L-homocysteine + H(+) [RHEA:44380]
  a 3-(all-trans-polyprenyl)benzene-1,2-diol + S-adenosyl-L-methionine = a 2-methoxy-6-(all-trans-polyprenyl)phenol + S-adenosyl-L-homocysteine + H(+) [RHEA:31411]
Other members. Genes: C8N30_3533 (A0A420DJJ1), C8N30_1681 (A0A420DS41), C8N30_1890 (A0A420DSR6)
